Organism: Marchantia polymorpha
Source: MapMan bin assignment (MapMan store resource 538)

Genes assigned to this bin (1):
- mapoly0004s0090

MapMan bin: RNA biosynthesis > DNA-dependent RNA polymerase complexes > RNA polymerase I complex > subunit NRPA2
Identifier: 15.1.1.2
Parent bin: RNA biosynthesis > DNA-dependent RNA polymerase complexes > RNA polymerase I complex
